L-histidine biosynthesis in Croceibacterium xixiisoli

Class: Amino-acid biosynthesis. Proteins placed by automatic annotation (unreviewed entries).

Sub-pathway: L-histidine from 5-phospho-alpha-D-ribose 1-diphosphate
Step 1 of 9: ATP phosphoribosyltransferase (EC 2.4.2.17). Genes: hisG (GRI97_05995, A0A6I4TRG0)
  1-(5-phospho-beta-D-ribosyl)-ATP + diphosphate = 5-phospho-alpha-D-ribose 1-diphosphate + ATP [RHEA:18473]
Step 2 of 9: phosphoribosyl-ATP diphosphatase (EC 3.6.1.31). Genes: hisE (GRI97_16245, A0A6I4TZN7)
  1-(5-phospho-beta-D-ribosyl)-ATP + H2O = 1-(5-phospho-beta-D-ribosyl)-5'-AMP + diphosphate + H(+) [RHEA:22828]
Step 3 of 9: phosphoribosyl-AMP cyclohydrolase (EC 3.5.4.19); phosphoribosyl-ATP diphosphatase (EC 3.6.1.31). Genes: hisI (GRI97_13375, A0A6I4TXU9)
  1-(5-phospho-beta-D-ribosyl)-5'-AMP + H2O = 1-(5-phospho-beta-D-ribosyl)-5-[(5-phospho-beta-D-ribosylamino)methylideneamino]imidazole-4-carboxamide [RHEA:20049]
  1-(5-phospho-beta-D-ribosyl)-ATP + H2O = 1-(5-phospho-beta-D-ribosyl)-5'-AMP + diphosphate + H(+) [RHEA:22828]
Step 4 of 9: 1-(5-phosphoribosyl)-5-[(5-phosphoribosylamino)methylideneamino]imidazole-4-carboxamide isomerase (EC 5.3.1.16). Genes: hisA (GRI97_16230, A0A6I4U101)
  1-(5-phospho-beta-D-ribosyl)-5-[(5-phospho-beta-D-ribosylamino)methylideneamino]imidazole-4-carboxamide = 5-[(5-phospho-1-deoxy-D-ribulos-1-ylimino)methylamino]-1-(5-phospho-beta-D-ribosyl)imidazole-4-carboxamide [RHEA:15469]
Step 5 of 9: imidazole glycerol-phosphate synthase (EC 4.3.2.10). Genes: hisF (GRI97_16235, A0A6I4TZH5)
  5-[(5-phospho-1-deoxy-D-ribulos-1-ylimino)methylamino]-1-(5-phospho-beta-D-ribosyl)imidazole-4-carboxamide + L-glutamine = D-erythro-1-(imidazol-4-yl)glycerol 3-phosphate + 5-amino-1-(5-phospho-beta-D-ribosyl)imidazole-4-carboxamide + L-glutamate + H(+) [RHEA:24793]
Step 5 of 9: imidazole glycerol-phosphate synthase (EC 4.3.2.10); glutaminase (EC 3.5.1.2). Genes: hisH (GRI97_16225, A0A6I4U0P4)
  5-[(5-phospho-1-deoxy-D-ribulos-1-ylimino)methylamino]-1-(5-phospho-beta-D-ribosyl)imidazole-4-carboxamide + L-glutamine = D-erythro-1-(imidazol-4-yl)glycerol 3-phosphate + 5-amino-1-(5-phospho-beta-D-ribosyl)imidazole-4-carboxamide + L-glutamate + H(+) [RHEA:24793]
  L-glutamine + H2O = L-glutamate + NH4(+) [RHEA:15889]
Step 6 of 9: imidazoleglycerol-phosphate dehydratase (EC 4.2.1.19). Genes: hisB (GRI97_16220, A0A6I4TWY7)
  D-erythro-1-(imidazol-4-yl)glycerol 3-phosphate = 3-(imidazol-4-yl)-2-oxopropyl phosphate + H2O [RHEA:11040]
Step 7 of 9: histidinol-phosphate transaminase (EC 2.6.1.9). Genes: hisC (GRI97_14760, A0A6I4TYW0)
  L-histidinol phosphate + 2-oxoglutarate = 3-(imidazol-4-yl)-2-oxopropyl phosphate + L-glutamate [RHEA:23744]
Step 9 of 9: histidinol dehydrogenase (EC 1.1.1.23). Genes: hisD (GRI97_05990, A0A6I4TQS6)
  L-histidinol + 2 NAD(+) + H2O = L-histidine + 2 NADH + 3 H(+) [RHEA:20641]
